Organism: Thalassospira xiamenensis M-5 DSM 17429, genome GCF_000300235.2 (Alphaproteobacteria); 4 of 4 orthologous groups of one pathway present.

- ProB, Glutamate 5-kinase (COG0263; EC 2.7.2.11): TH3_RS17055 (WP_007090139.1, 371 aa)
- ProA, Gamma-glutamyl phosphate reductase (COG0014; EC 1.2.1.41): TH3_RS01900 (WP_007089091.1, 428 aa)
- ProC, Pyrroline-5-carboxylate reductase (COG0345; EC 1.5.1.2): TH3_RS16835 (WP_007090093.1, 271 aa)
- OCDMu, Ornithine cyclodeaminase (COG2423; EC 4.3.1.12): TH3_RS02625 (WP_007088945.1, 330 aa), TH3_RS11045 (WP_007089345.1, 316 aa)

Pathway or system: Proline biosynthesis.
